One CAZy family.
Activities in Family: : [inverting] β-mannoside phosphorylase (EC 2.4.1.-); β-1,3-oligomannan phosphorylase (EC 2.4.1.-); β-1,4-mannosylglucose phosphorylase (EC 2.4.1.281); β-1,4-mannooligosaccharide phosphorylase (EC 2.4.1.319); β-1,4-mannosyl-N-acetyl-glucosamine phosphorylase (EC 2.4.1.320); β-1,2-mannobiose phosphorylase (EC 2.4.1.339); β-1,2-oligomannan phosphorylase (EC 2.4.1.340); β-1,2-mannosidase (EC 3.2.1.197);
Activities in Sub Family: No known activity in this subfamily.
Mechanism: Inverting e
3D Structure Status: 5-fold β-propeller

Name of this entry: Glycoside Hydrolase family GH130_15.